Glycine biosynthesis in Clostridium puniceum

Class: Amino-acid biosynthesis. Proteins placed by automatic annotation (unreviewed entries).

Sub-pathway: glycine from L-serine
Step 1 of 1: glycine hydroxymethyltransferase (EC 2.1.2.1). Genes: glyA (CLPUN_26920, A0A1S8TF72)
  (6R)-5,10-methylene-5,6,7,8-tetrahydrofolate + glycine + H2O = (6S)-5,6,7,8-tetrahydrofolate + L-serine [RHEA:15481]
